Coenzyme metabolism > iron-sulfur cluster assembly machinery > mitochondrial ISC system > transfer phase > scaffold protein (NFU4/5)
Cucumis sativus, MapMan bin assignment (MapMan store resource 536)

Identifier: 7.11.2.2.2
Parent bin: Coenzyme metabolism > iron-sulfur cluster assembly machinery > mitochondrial ISC system > transfer phase

Genes assigned to this bin (1):
- csav3_6g004170
